Cysteine and methionine metabolism in Pedobacter sp. Leaf194
Subsystem of Pedobacter_sp__Leaf194_SEED_model (roschlec/phdproject), a genome-scale metabolic model of Pedobacter sp. Leaf194. It holds 12 reactions and 14 genes.
The model file names no subsystems; reactions are grouped by the subsystem or pathway that their identifiers have in BiGG, VMH, KEGG or MetaCyc, so a group may be only a fragment of its pathway.

reaction | equation | compartment | EC | gene rule | PMID
acetyl CoA L serine O acetyltransferase | Acetyl-CoA + L-Serine -> CoA + O-Acetyl-L-serine | cytosol_0 | 2.3.1.30 | fig|1736297.5.peg.1656 | -
L Cysteine hydrogen sulfide lyase deaminating pyruvate forming | H2O + L-Cysteine -> NH3 + Pyruvate + H+ + H2S | cytosol_0 | 4.1.99.1, 4.4.1.1, 4.4.1.28 | fig|1736297.5.peg.3517 or fig|1736297.5.peg.3593 | -
D cysteine sulfide lyase deaminating pyruvate forming | H2O + D-Cysteine <-> NH3 + Pyruvate + H+ + H2S | cytosol_0 | 4.4.1.15 | fig|1736297.5.peg.4129 | -
O4 succinyl L homoserine hydrogen sulfide S 3 amino 3 carboxypropyltransferase | H2S + O-Succinyl-L-homoserine -> Succinate + Homocysteine | cytosol_0 | 2.5.1.-, 2.5.1.48 | fig|1736297.5.peg.3590 or fig|1736297.5.peg.2151 | -
5-Methyltetrahydrofolate:L-homocysteine S-methyltransferase | Homocysteine + 5-Methyltetrahydrofolate <-> L-Methionine + Tetrahydrofolate | cytosol_0 | 2.1.1.13 | fig|1736297.5.peg.644 | -
ATP L methionine S adenosyltransferase | H2O + ATP + L-Methionine -> Phosphate + PPi + S-Adenosyl-L-methionine + H+ | cytosol_0 | 2.5.1.6 | fig|1736297.5.peg.392 | -
L-methionine:oxidized-thioredoxin S-oxidoreductase | H2O + L-Methionine + trdox <-> L-Methionine S-oxide + trdrd | cytosol_0 | 1.8.4.13, 1.8.4.14 | fig|1736297.5.peg.832 or fig|1736297.5.peg.57 or fig|1736297.5.peg.3531 | -
O acetyl L homoserine acetate lyase L homocysteine forming | H2S2O3 + O-Acetyl-L-homoserine + trdrd -> Acetate + H+ + Sulfite + Homocysteine + trdox | cytosol_0 | - | fig|1736297.5.peg.3590 or fig|1736297.5.peg.2151 | -
S-Adenosyl-L-homocysteine hydrolase | H2O + S-Adenosyl-homocysteine <-> Homocysteine + Adenosine | cytosol_0 | 3.3.1.1 | fig|1736297.5.peg.3196 | -
O acetyl L homoserine hydrogen sulfide S 3 amino 3 carboxypropyltransferase | H2S + O-Acetyl-L-homoserine -> Acetate + Homocysteine | cytosol_0 | 2.5.1.49, 4.2.99.10 | fig|1736297.5.peg.2151 or fig|1736297.5.peg.3590 | -
Acetyl-CoA:L-homoserine O-acetyltransferase | Acetyl-CoA + L-Homoserine -> CoA + O-Acetyl-L-homoserine | cytosol_0 | 2.3.1.31 | fig|1736297.5.peg.3589 | -
3-Mercaptolactate:NAD+ oxidoreductase | NAD + 3-Mercaptolactate <-> NADH + H+ + Mercaptopyruvate | cytosol_0 | 1.1.1.27 | fig|1736297.5.peg.2304 | -